One subsystem of Gut microbiome atlas model msp_0690, a genome-scale metabolic model of unclassified Faecalibacterium (metagenomic species pangenome msp_0690): 11 reactions.
The model file names no subsystems; reactions are grouped by the subsystem or pathway that their identifiers have in BiGG, VMH, KEGG or MetaCyc, so a group may be only a fragment of its pathway.

reaction | equation | compartment | EC | gene rule | PMID
5,10-methylenetetrahydrofolate:NADP+ oxidoreductase | NADP + 5-10-Methylenetetrahydrofolate <-> NADPH + 5-10-Methenyltetrahydrofolate | cytosol | 1.5.1.5 | - | -
5,10-Methenyltetrahydrofolate 5-hydrolase(decyclizing) | H2O + 5-10-Methenyltetrahydrofolate <-> H+ + 10-Formyltetrahydrofolate | cytosol | 3.5.4.9, 6.3.4.3 | - | -
10-Formyltetrahydrofolate:L-methionyl-tRNA N-formyltransferase | 10-Formyltetrahydrofolate + L-Methionyl-tRNA -> H+ + Tetrahydrofolate + N-Formylmethionyl-tRNA | cytosol | 2.1.2.9 | - | -
Formate:tetrahydrofolate ligase (ADP-forming) | ATP + Formate + Tetrahydrofolate -> ADP + Phosphate + 10-Formyltetrahydrofolate | cytosol | 3.5.4.9, 6.3.4.3 | - | -
5,6,7,8-Tetrahydrofolate:NAD+ oxidoreductase | 2 NAD + Tetrahydrofolate <-> 2 NADH + 2 H+ + Folate | cytosol | 1.5.1.3 | - | -
rxn03005 | H2O + 5-10-Methenyltetrahydrofolate + GAR -> 2 H+ + Tetrahydrofolate + N-Formyl-GAR | cytosol | 2.1.2.2 | - | -
5-methyltetrahydrofolate:NADP+ oxidoreductase | NADPH + H+ + 5-10-Methylenetetrahydrofolate -> NADP + 5-Methyltetrahydrofolate | cytosol | 1.5.1.20, 1.7.99.5 | - | -
5-Formyltetrahydrofolate cyclo-ligase (ADP-forming) | ATP + 5-Formyltetrahydrofolate -> ADP + Phosphate + 5-10-Methenyltetrahydrofolate | cytosol | 6.3.3.2 | - | -
5-Formiminotetrahydrofolate ammonia-lyase (cyclizing) | 2 H+ + 5-Formiminotetrahydrofolate -> NH3 + 5-10-Methenyltetrahydrofolate | cytosol | 4.3.1.4 | - | -
5-Formyltetrahydrofolate:L-glutamate N-formiminotransferase | L-Glutamate + 5-Formyltetrahydrofolate -> H+ + Tetrahydrofolate + N-Formyl-L-glutamate | cytosol | 2.1.2.5 | - | -
5-methyltetrahydrofolate:NAD+ oxidoreductase | NADH + H+ + 5-10-Methylenetetrahydrofolate -> NAD + 5-Methyltetrahydrofolate | cytosol | 1.5.1.20 | - | -

Subsystem: One carbon pool by folate